A KEGG organism pathway
Organism: Thermococcus profundus (Prokaryotes > Archaea > Methanobacteriota > Thermococcus)
Genes are placed on KEGG's reference pathway by orthology. The organism may not use every step.

Reactions:
* Phenylpyruvate <=> L-Phenylalanine. L-Phenylalanine + 2-Oxoglutarate <=> Phenylpyruvate + L-Glutamate (R00694, EC 2.6.1.1, 2.6.1.9). Catalysed by aspartate aminotransferase: A3L09_03190; histidinol-phosphate aminotransferase: A3L09_09470.

Name of this pathway: Phenylalanine metabolism - Thermococcus profundus
KEGG pathway tprf00360
Class: Metabolism > Amino acid metabolism
